A KEGG organism pathway
Organism: Pyxicephalus adspersus (African bullfrog) (Eukaryotes > Animals > Amphibians > Anura)
Derived from the reference map by orthology, which does not show that the pathway is active here.
Only part of this genome's gene assignments is listed here.

Genes
  DAG1 (140336866): dystroglycan 1 [K06265]
  TFRC (140328567): transferrin receptor [K06503]
  LAMP1 (140324220): lysosomal-associated membrane protein 1/2 [K06528]
  LAMP2 (140343039): lysosomal-associated membrane protein 1/2 [K06528]
  140322978: hepatic lectin-like [K06563]
  140323013: CD209 antigen-like protein C isoform X1 [K06563]
  MYH10 (140325613): myosin heavy chain 9/10/11/14 [K10352]
  MYH11 (140335959): myosin heavy chain 9/10/11/14 [K10352]
  MYH9 (140336805): myosin heavy chain 9/10/11/14 [K10352]
  140340396: myosin heavy chain 9/10/11/14 [K10352]
  PCDH1 (140323499): protocadherin delta 1 [K16498]
  PCDH7 (140327136): protocadherin delta 1 [K16498]
  PCDH20 (140330289): protocadherin delta 1 [K16498]
  PCDH9 (140330305): protocadherin delta 1 [K16498]
  140343790: protocadherin delta 1 [K16498]
  140344306: protocadherin delta 1 [K16498]

Name of this pathway: Virion - Lassa virus and SFTS virus - Pyxicephalus adspersus (African bullfrog)
KEGG pathway pads03273
Class: Genetic Information Processing > Information processing in viruses
